2-deoxy-D-ribose 1-phosphate degradation in Halovenus carboxidivorans

Class: Carbohydrate degradation. Proteins placed by automatic annotation (unreviewed entries).

Sub-pathway: D-glyceraldehyde 3-phosphate and acetaldehyde from 2-deoxy-alpha-D-ribose 1-phosphate
Step 2 of 2: deoxyribose-phosphate aldolase (EC 4.1.2.4). Genes: deoC (GRX03_03145, A0A6B0T327)
  2-deoxy-D-ribose 5-phosphate = D-glyceraldehyde 3-phosphate + acetaldehyde [RHEA:12821]
